Organism: Fusarium poae. Proteins placed by automatic annotation (unreviewed entries).

Sub-pathway: glutathione from L-cysteine and L-glutamate
Step 1 of 2: glutamate--cysteine ligase (EC 6.3.2.2). Genes: FPOA_02919 (A0A1B8B8E7)
  L-cysteine + L-glutamate + ATP = gamma-L-glutamyl-L-cysteine + ADP + phosphate + H(+) [RHEA:13285]
Step 2 of 2: glutathione synthase (EC 6.3.2.3). Genes: FPOA_10242 (A0A1B8ADG1)
  gamma-L-glutamyl-L-cysteine + glycine + ATP = glutathione + ADP + phosphate + H(+) [RHEA:13557]

Not placed at a step:
Other members. Genes: FPOA_02966 (A0A1B8B8I9)

Pathway: glutathione biosynthesis (sulfur metabolism) in Fusarium poae.
